One subsystem of Gut microbiome atlas model msp_1844, a genome-scale metabolic model of unclassified Phascolarctobacterium (metagenomic species pangenome msp_1844): 10 reactions.
The model file names no subsystems; reactions are grouped by the subsystem or pathway that their identifiers have in BiGG, VMH, KEGG or MetaCyc, so a group may be only a fragment of its pathway.

reaction | equation | compartment | EC | gene rule | PMID
Acetyl-CoA:acetyl-CoA C-acetyltransferase | CoA + Acetoacetyl-CoA => 2 Acetyl-CoA | cytosol | 2.3.1.16, 2.3.1.9 | - | -
Palmitoyl-CoA:oxygen 2-oxidoreductase | FADH2 + (2E)-Hexadecenoyl-CoA => FAD + Palmitoyl-CoA | cytosol | 1.3.3.6, 1.3.99.3, 1.3.99.13, 1.3.99.- | - | -
(S)-3-Hydroxybutanoyl-CoA hydro-lyase | (S)-3-Hydroxybutyryl-CoA <=> H2O + Crotonyl-CoA | cytosol | 4.2.1.17 | - | -
Butanoyl-CoA:oxygen 2-oxidoreductase | Crotonyl-CoA + FADH2 => FAD + Butyryl-CoA | cytosol | 1.3.3.6, 1.3.99.2, 1.3.99.3, 1.3.99.- | - | -
Octanoyl-CoA:oxygen 2-oxidoreductase | FADH2 + (2E)-Octenoyl-CoA => FAD + Octanoyl-CoA | cytosol | 1.3.3.6, 1.3.99.3, 1.3.99.13, 1.3.99.- | - | -
Lauroyl-CoA:(acceptor) 2,3-oxidoreductase | FADH2 + (2E)-Dodecenoyl-CoA => FAD + Lauroyl-CoA | cytosol | 1.3.3.6, 1.3.99.3, 1.3.99.13, 1.3.99.- | - | -
Tetradecanoyl-CoA:(acceptor) 2,3-oxidoreductase | FADH2 + (2E)-Tetradecenoyl-CoA => FAD + Myristoyl-CoA | cytosol | 1.3.3.6, 1.3.99.3, 1.3.99.13, 1.3.99.- | - | -
Hexanoyl-CoA:(acceptor) 2,3-oxidoreductase | FADH2 + (2E)-Hexenoyl-CoA => FAD + Hexanoyl-CoA | cytosol | 1.3.3.6, 1.3.99.2, 1.3.99.3, 1.3.99.13, 1.3.99.- | - | -
Decanoyl-CoA:(acceptor) 2,3-oxidoreductase | FADH2 + (2E)-Decenoyl-CoA => FAD + Decanoyl-CoA | cytosol | 1.3.3.6, 1.3.99.3, 1.3.99.13, 1.3.99.- | - | -
Rubredoxin:NAD+ oxidoreductase | NAD + Reduced rubredoxin <=> NADH + H+ + Oxidized rubredoxin | cytosol | 1.18.1.1, 1.18.1.4 | - | -

Subsystem: Fatty Acid Degradation